Regulon: Cagra.9217s0012 targets
Species: Capsella grandiflora
Database: PlantRegMap
Method: promoter scan with the factor's binding motif, no further support

Genes with the motif in their promoter (119):
Cagra.0007s0019, Cagra.0049s0002, Cagra.0094s0032, Cagra.0094s0040, Cagra.0133s0098, Cagra.0179s0023, Cagra.0218s0008, Cagra.0277s0018, Cagra.0338s0001, Cagra.0338s0012, Cagra.0434s0048, Cagra.0434s0049, Cagra.0483s0080, Cagra.0495s0005, Cagra.0534s0042, Cagra.0562s0023, Cagra.0568s0136, Cagra.0605s0088, Cagra.0666s0005, Cagra.0686s0063, Cagra.0698s0008, Cagra.0751s0029, Cagra.0753s0038, Cagra.0805s0006, Cagra.0824s0097,
Cagra.0824s0130, Cagra.0846s0021, Cagra.0888s0016, Cagra.0888s0026, Cagra.0925s0009, Cagra.0925s0081, Cagra.10445s0017, Cagra.10733s0002, Cagra.1136s0015, Cagra.1211s0002, Cagra.1225s0008, Cagra.1232s0007, Cagra.12385s0004, Cagra.1249s0011, Cagra.12686s0004, Cagra.1268s0040, Cagra.1305s0012, Cagra.13360s0004, Cagra.1361s0005, Cagra.1383s0028, Cagra.1398s0007, Cagra.1398s0008, Cagra.1418s0003, Cagra.14373s0002, Cagra.1472s0002,
Cagra.1508s0148, Cagra.1561s0038, Cagra.15822s0006, Cagra.1582s0010, Cagra.1597s0009, Cagra.1629s0018, Cagra.1658s0007, Cagra.1671s0031, Cagra.1671s0056, Cagra.1671s0089, Cagra.16771s0001, Cagra.17103s0003, Cagra.1718s0014, Cagra.1721s0008, Cagra.1744s0014, Cagra.1954s0005, Cagra.1954s0022, Cagra.1957s0002, Cagra.1968s0050, Cagra.2093s0010, Cagra.2107s0003, Cagra.2154s0002, Cagra.2351s0001, Cagra.2381s0008, Cagra.2438s0033,
Cagra.2460s0013, Cagra.2519s0002, Cagra.2524s0002, Cagra.2527s0004, Cagra.2629s0001, Cagra.2692s0004, Cagra.2897s0010, Cagra.2991s0015, Cagra.3166s0052, Cagra.3217s0018, Cagra.3356s0032, Cagra.3366s0007, Cagra.3373s0050, Cagra.3432s0014, Cagra.3467s0007, Cagra.3514s0002, Cagra.3527s0044, Cagra.3641s0001, Cagra.3744s0002, Cagra.3807s0040, Cagra.4031s0044, Cagra.4082s0004, Cagra.4153s0022, Cagra.4190s0015, Cagra.4222s0012,
Cagra.4222s0015, Cagra.4239s0005, Cagra.4395s0186, Cagra.4610s0002, Cagra.4849s0020, Cagra.4909s0010, Cagra.4962s0001, Cagra.5070s0018, Cagra.5416s0011, Cagra.5647s0038, Cagra.5950s0004, Cagra.6011s0023, Cagra.6296s0005, Cagra.6321s0005, Cagra.6321s0007, Cagra.6943s0004, Cagra.8940s0001, Cagra.9217s0030, Cagra.9757s0005
